One subsystem of Aeromonas_bestiarum_S9_bc9_testmultiplegenomes (TheMEMOLab/SalmonMicrobialGenomeAtlas_SMGA), a genome-scale metabolic model of Aeromonas bestiarum: 156 reactions and 259 genes (part 2 of 2).
The model file names no subsystems; reactions are grouped by the subsystem or pathway that their identifiers have in BiGG, VMH, KEGG or MetaCyc, so a group may be only a fragment of its pathway.

reaction | equation | compartment | EC | gene rule | PMID
K plus importing ATPase | ATP [cytosol] + H2O [cytosol] + Potassium [extracellular space] -> H+ [cytosol] + ADP [cytosol] + Phosphate [cytosol] + Potassium [cytosol] | several | 3.6.3.10, 3.6.3.12, 7.2.2.d | Aeromonas_bestiarum_S9_bc9__testmultiplegenomes.RAST.CDS.3601 or Aeromonas_bestiarum_S9_bc9__testmultiplegenomes.RAST.CDS.3603 or Aeromonas_bestiarum_S9_bc9__testmultiplegenomes.RAST.CDS.3600 | -
oligopeptide transporting ATPase | ATP [cytosol] + H2O [cytosol] + Cys Gly [extracellular space] -> H+ [cytosol] + ADP [cytosol] + Phosphate [cytosol] + Cys Gly [cytosol] | several | 3.6.3.23, 3.A.1.5.- | Aeromonas_bestiarum_S9_bc9__testmultiplegenomes.RAST.CDS.168 or Aeromonas_bestiarum_S9_bc9__testmultiplegenomes.RAST.CDS.165 | -
formate transport in via proton symport | Formate [extracellular space] + H+ [extracellular space] <-> H+ [cytosol] + Formate [cytosol] | several | - | Aeromonas_bestiarum_S9_bc9__testmultiplegenomes.RAST.CDS.1120 | -
formate dehydrogenase quinone 8 2 protons | 3 H+ [cytosol] + Formate [cytosol] + Ubiquinone-8 [cytosol] -> 2 H+ [extracellular space] + CO2 [cytosol] + Ubiquinol-8 [cytosol] | several | 1.2.2.1 | Aeromonas_bestiarum_S9_bc9__testmultiplegenomes.RAST.CDS.417 and (Aeromonas_bestiarum_S9_bc9__testmultiplegenomes.RAST.CDS.1644 or Aeromonas_bestiarum_S9_bc9__testmultiplegenomes.RAST.CDS.1645) | -
Transport of dicarboxylates extracellular | Fumarate [extracellular space] + H+ [extracellular space] <-> H+ [cytosol] + Fumarate [cytosol] | several | 2.A.56.-.- | (Aeromonas_bestiarum_S9_bc9__testmultiplegenomes.RAST.CDS.332 or Aeromonas_bestiarum_S9_bc9__testmultiplegenomes.RAST.CDS.947) or Aeromonas_bestiarum_S9_bc9__testmultiplegenomes.RAST.CDS.1100 or Aeromonas_bestiarum_S9_bc9__testmultiplegenomes.RAST.CDS.2073 or Aeromonas_bestiarum_S9_bc9__testmultiplegenomes.RAST.CDS.2809 | -
TRANS RXNBWI 115531ce | Glycerol 3-phosphate [extracellular space] + H+ [extracellular space] <-> H+ [cytosol] + Glycerol 3-phosphate [cytosol] | several | - | Aeromonas_bestiarum_S9_bc9__testmultiplegenomes.RAST.CDS.1885 | -
TRANS RXNBWI 115637cemaizeexpGLY | Glycine [extracellular space] + H+ [extracellular space] <-> H+ [cytosol] + Glycine [cytosol] | several | 2.A.3.1.- | unknown gene | -
D malate transport in via proton symport | H+ [extracellular space] + D-Malate [extracellular space] <-> H+ [cytosol] + D-Malate [cytosol] | several | - | Aeromonas_bestiarum_S9_bc9__testmultiplegenomes.RAST.CDS.947 or Aeromonas_bestiarum_S9_bc9__testmultiplegenomes.RAST.CDS.332 | -
Maltose permease MAL31 | H+ [extracellular space] + L-Malate [extracellular space] <-> H+ [cytosol] + L-Malate [cytosol] | several | 2.A.56.-.- | Aeromonas_bestiarum_S9_bc9__testmultiplegenomes.RAST.CDS.2380 or Aeromonas_bestiarum_S9_bc9__testmultiplegenomes.RAST.CDS.2073 or Aeromonas_bestiarum_S9_bc9__testmultiplegenomes.RAST.CDS.2809 | -
ATP phosphohydrolase disaccharide importing | ATP [cytosol] + H2O [cytosol] + Maltotriose [extracellular space] -> H+ [cytosol] + ADP [cytosol] + Phosphate [cytosol] + Maltotriose [cytosol] | several | 3.6.3.18 | (Aeromonas_bestiarum_S9_bc9__testmultiplegenomes.RAST.CDS.4534 or Aeromonas_bestiarum_S9_bc9__testmultiplegenomes.RAST.CDS.4535 or Aeromonas_bestiarum_S9_bc9__testmultiplegenomes.RAST.CDS.2455 or Aeromonas_bestiarum_S9_bc9__testmultiplegenomes.RAST.CDS.4536) or (Aeromonas_bestiarum_S9_bc9__testmultiplegenomes.RAST.CDS.4537 or Aeromonas_bestiarum_S9_bc9__testmultiplegenomes.RAST.CDS.1865) | -
L methionine S oxide transport via ABC system | ATP [cytosol] + H2O [cytosol] + L-Methionine Sulfoxide [extracellular space] -> H+ [cytosol] + ADP [cytosol] + Phosphate [cytosol] + L-Methionine Sulfoxide [cytosol] | several | - | (Aeromonas_bestiarum_S9_bc9__testmultiplegenomes.RAST.CDS.865 or Aeromonas_bestiarum_S9_bc9__testmultiplegenomes.RAST.CDS.2753) and Aeromonas_bestiarum_S9_bc9__testmultiplegenomes.RAST.CDS.2752 | -
L methionine R oxide transport via ABC system | ATP [cytosol] + H2O [cytosol] + L-methionine-R-sulfoxide [extracellular space] -> H+ [cytosol] + ADP [cytosol] + Phosphate [cytosol] + L-methionine-R-sulfoxide [cytosol] | several | - | (Aeromonas_bestiarum_S9_bc9__testmultiplegenomes.RAST.CDS.865 or Aeromonas_bestiarum_S9_bc9__testmultiplegenomes.RAST.CDS.2753) and Aeromonas_bestiarum_S9_bc9__testmultiplegenomes.RAST.CDS.2752 | -
manganese transport in via proton symport | H+ [extracellular space] + Manganese [extracellular space] -> H+ [cytosol] + Manganese [cytosol] | several | 2.A.55.-.- | Aeromonas_bestiarum_S9_bc9__testmultiplegenomes.RAST.CDS.2962 | -
riboflavin transport in via proton symport | H+ [extracellular space] + Riboflavin [extracellular space] <-> H+ [cytosol] + Riboflavin [cytosol] | several | - | unknown gene | -
Transport of succinate extracellular | H+ [extracellular space] + Succinate [extracellular space] <-> H+ [cytosol] + Succinate [cytosol] | several | 2.A.56.-.- | (Aeromonas_bestiarum_S9_bc9__testmultiplegenomes.RAST.CDS.947 or Aeromonas_bestiarum_S9_bc9__testmultiplegenomes.RAST.CDS.332) or Aeromonas_bestiarum_S9_bc9__testmultiplegenomes.RAST.CDS.1558 or Aeromonas_bestiarum_S9_bc9__testmultiplegenomes.RAST.CDS.1100 or Aeromonas_bestiarum_S9_bc9__testmultiplegenomes.RAST.CDS.2073 or Aeromonas_bestiarum_S9_bc9__testmultiplegenomes.RAST.CDS.2809 | -
TRANS RXNBWI 115637cemaizeexpTRP | H+ [extracellular space] + L-Tryptophan [extracellular space] <-> H+ [cytosol] + L-Tryptophan [cytosol] | several | 2.A.3.1.- | (Aeromonas_bestiarum_S9_bc9__testmultiplegenomes.RAST.CDS.3714 or Aeromonas_bestiarum_S9_bc9__testmultiplegenomes.RAST.CDS.3717) or Aeromonas_bestiarum_S9_bc9__testmultiplegenomes.RAST.CDS.852 | -
Adenosylcobalamin transport via ABC system periplasm | ATP [cytosol] + H2O [cytosol] + Adenosylcobalamin [extracellular space] -> H+ [cytosol] + ADP [cytosol] + Phosphate [cytosol] + Adenosylcobalamin [cytosol] | several | 3.6.3.33 | Aeromonas_bestiarum_S9_bc9__testmultiplegenomes.RAST.CDS.802 or Aeromonas_bestiarum_S9_bc9__testmultiplegenomes.RAST.CDS.1809 or Aeromonas_bestiarum_S9_bc9__testmultiplegenomes.RAST.CDS.803 | -
D alanyl D alanine DalaDala transport via ABC system periplasm | ATP [cytosol] + H2O [cytosol] + D-Alanyl-D-alanine [extracellular space] -> H+ [cytosol] + ADP [cytosol] + Phosphate [cytosol] + D-Alanyl-D-alanine [cytosol] | several | 3.6.3.23 | Aeromonas_bestiarum_S9_bc9__testmultiplegenomes.RAST.CDS.168 or Aeromonas_bestiarum_S9_bc9__testmultiplegenomes.RAST.CDS.165 | -
ABC 5 RXNcp | ATP [cytosol] + H2O [cytosol] + Cob(I)alamin [extracellular space] -> H+ [cytosol] + ADP [cytosol] + Phosphate [cytosol] + Cob(I)alamin [cytosol] | several | 3.6.3.33 | Aeromonas_bestiarum_S9_bc9__testmultiplegenomes.RAST.CDS.3556 or Aeromonas_bestiarum_S9_bc9__testmultiplegenomes.RAST.CDS.1809 or Aeromonas_bestiarum_S9_bc9__testmultiplegenomes.RAST.CDS.802 or Aeromonas_bestiarum_S9_bc9__testmultiplegenomes.RAST.CDS.803 | -
TRANS RXN 99cp | Choline [extracellular space] + H+ [extracellular space] <-> H+ [cytosol] + Choline [cytosol] | several | - | Aeromonas_bestiarum_S9_bc9__testmultiplegenomes.RAST.CDS.4270 | -
Chlorideproton antiport | H+ [cytosol] + 2 Chloride [extracellular space] <-> H+ [extracellular space] + 2 Chloride [cytosol] | several | - | Aeromonas_bestiarum_S9_bc9__testmultiplegenomes.RAST.CDS.4458 | -
cobalt Co plus 2 transport via diffusion extracellular to periplasm | Co2+ [cytosol] <-> Co2+ [extracellular space] | several | - | Aeromonas_bestiarum_S9_bc9__testmultiplegenomes.RAST.CDS.1611 or Aeromonas_bestiarum_S9_bc9__testmultiplegenomes.RAST.CDS.3148 | -
iron II transport via diffusion extracellular to periplasm | Fe2+ [cytosol] <-> Fe2+ [extracellular space] | several | - | Aeromonas_bestiarum_S9_bc9__testmultiplegenomes.RAST.CDS.795 | -
hydrogen transport via diffusion extracellular to periplasm | Hydrogen [cytosol] <-> Hydrogen [extracellular space] | several | - | unknown gene | -
Mercury Hg plus 2 ABC transporter periplasm | ATP [cytosol] + H2O [cytosol] + Mercury charged 2 [cytosol] -> H+ [cytosol] + ADP [cytosol] + Phosphate [cytosol] + Mercury charged 2 [extracellular space] | several | - | Aeromonas_bestiarum_S9_bc9__testmultiplegenomes.RAST.CDS.3047 or Aeromonas_bestiarum_S9_bc9__testmultiplegenomes.RAST.CDS.3762 | -
hydrogenase ubiquinone 8 2 protons periplasm | 2 H+ [cytosol] + Hydrogen [cytosol] + Ubiquinone-8 [cytosol] -> 2 H+ [extracellular space] + Ubiquinol-8 [cytosol] | several | 1.18.99.1 | Aeromonas_bestiarum_S9_bc9__testmultiplegenomes.RAST.CDS.1654 and Aeromonas_bestiarum_S9_bc9__testmultiplegenomes.RAST.CDS.1656 and Aeromonas_bestiarum_S9_bc9__testmultiplegenomes.RAST.CDS.1655 and Aeromonas_bestiarum_S9_bc9__testmultiplegenomes.RAST.CDS.1657 and (Aeromonas_bestiarum_S9_bc9__testmultiplegenomes.RAST.CDS.1903 or Aeromonas_bestiarum_S9_bc9__testmultiplegenomes.RAST.CDS.4342) | -
maltohexaose transport via ABC system periplasm | ATP [cytosol] + H2O [cytosol] + Maltohexaose [extracellular space] -> H+ [cytosol] + ADP [cytosol] + Phosphate [cytosol] + Maltohexaose [cytosol] | several | - | (Aeromonas_bestiarum_S9_bc9__testmultiplegenomes.RAST.CDS.4536 or Aeromonas_bestiarum_S9_bc9__testmultiplegenomes.RAST.CDS.2455 or Aeromonas_bestiarum_S9_bc9__testmultiplegenomes.RAST.CDS.4534 or Aeromonas_bestiarum_S9_bc9__testmultiplegenomes.RAST.CDS.4535) or (Aeromonas_bestiarum_S9_bc9__testmultiplegenomes.RAST.CDS.1865 or Aeromonas_bestiarum_S9_bc9__testmultiplegenomes.RAST.CDS.4537) | -
NMN permease periplasm | NMN [extracellular space] <-> NMN [cytosol] | several | - | Aeromonas_bestiarum_S9_bc9__testmultiplegenomes.RAST.CDS.318 | -
Nitrate reductase Ubiquinol 8 periplasm | 2 H+ [cytosol] + Nitrate [cytosol] + Ubiquinol-8 [cytosol] -> H2O [cytosol] + 2 H+ [extracellular space] + Nitrite [cytosol] + Ubiquinone-8 [cytosol] | several | 1.7.99.4 | (Aeromonas_bestiarum_S9_bc9__testmultiplegenomes.RAST.CDS.1960 and Aeromonas_bestiarum_S9_bc9__testmultiplegenomes.RAST.CDS.1959 and Aeromonas_bestiarum_S9_bc9__testmultiplegenomes.RAST.CDS.1961 and Aeromonas_bestiarum_S9_bc9__testmultiplegenomes.RAST.CDS.1958) or Aeromonas_bestiarum_S9_bc9__testmultiplegenomes.RAST.CDS.66 | -
Nitrate reductase Menaquinol 8 periplasm | 2 H+ [cytosol] + Nitrate [cytosol] + Menaquinol 8 [cytosol] -> H2O [cytosol] + 2 H+ [extracellular space] + Nitrite [cytosol] + Menaquinone 8 [cytosol] | several | - | Aeromonas_bestiarum_S9_bc9__testmultiplegenomes.RAST.CDS.66 or (Aeromonas_bestiarum_S9_bc9__testmultiplegenomes.RAST.CDS.3830 or Aeromonas_bestiarum_S9_bc9__testmultiplegenomes.RAST.CDS.72) | -
3 phenylpropionate transport via proton symport reversible periplasm | H+ [extracellular space] + Phenylpropanoate [extracellular space] <-> H+ [cytosol] + Phenylpropanoate [cytosol] | several | - | Aeromonas_bestiarum_S9_bc9__testmultiplegenomes.RAST.CDS.2694 | -
NADP transhydrogenase periplasm | 2 H+ [extracellular space] + NADH [cytosol] + NADP+ [cytosol] -> 2 H+ [cytosol] + NAD+ [cytosol] + NADPH [cytosol] | several | 1.6.1.1 | Aeromonas_bestiarum_S9_bc9__testmultiplegenomes.RAST.CDS.3876 or Aeromonas_bestiarum_S9_bc9__testmultiplegenomes.RAST.CDS.3877 or Aeromonas_bestiarum_S9_bc9__testmultiplegenomes.RAST.CDS.3876 | -
TRANS RXNBWI 115637cemaizeexpCYS | L-Cysteine [extracellular space] + H+ [extracellular space] <-> H+ [cytosol] + L-Cysteine [cytosol] | several | - | unknown gene | -
Biotin uptake | Biotin [extracellular space] + H+ [extracellular space] <-> H+ [cytosol] + Biotin [cytosol] | several | - | unknown gene | -
S adenosylmethionine permease SAM3 | S-Adenosyl-L-methionine [extracellular space] + H+ [extracellular space] <-> H+ [cytosol] + S-Adenosyl-L-methionine [cytosol] | several | - | unknown gene | -
NADH dehydrogenase ubiquinone 8 35 protons | 4.5 H+ [cytosol] + NADH [cytosol] + Ubiquinone-8 [cytosol] -> 3.5 H+ [extracellular space] + NAD+ [cytosol] + Ubiquinol-8 [cytosol] | several | 1.6.5.3 | Aeromonas_bestiarum_S9_bc9__testmultiplegenomes.RAST.CDS.1734 and Aeromonas_bestiarum_S9_bc9__testmultiplegenomes.RAST.CDS.1744 and Aeromonas_bestiarum_S9_bc9__testmultiplegenomes.RAST.CDS.1739 and Aeromonas_bestiarum_S9_bc9__testmultiplegenomes.RAST.CDS.1745 and Aeromonas_bestiarum_S9_bc9__testmultiplegenomes.RAST.CDS.1735 and Aeromonas_bestiarum_S9_bc9__testmultiplegenomes.RAST.CDS.1738 and Aeromonas_bestiarum_S9_bc9__testmultiplegenomes.RAST.CDS.1743 and Aeromonas_bestiarum_S9_bc9__testmultiplegenomes.RAST.CDS.1736 and Aeromonas_bestiarum_S9_bc9__testmultiplegenomes.RAST.CDS.1740 and Aeromonas_bestiarum_S9_bc9__testmultiplegenomes.RAST.CDS.1736 and Aeromonas_bestiarum_S9_bc9__testmultiplegenomes.RAST.CDS.1737 and Aeromonas_bestiarum_S9_bc9__testmultiplegenomes.RAST.CDS.1742 and Aeromonas_bestiarum_S9_bc9__testmultiplegenomes.RAST.CDS.1741 and (Aeromonas_bestiarum_S9_bc9__testmultiplegenomes.RAST.CDS.1746 or Aeromonas_bestiarum_S9_bc9__testmultiplegenomes.RAST.CDS.1748) | -
L asparate transport via proton symport 3 H | L-Aspartate [extracellular space] + 3 H+ [extracellular space] -> 3 H+ [cytosol] + L-Aspartate [cytosol] | several | - | Aeromonas_bestiarum_S9_bc9__testmultiplegenomes.RAST.CDS.2073 or Aeromonas_bestiarum_S9_bc9__testmultiplegenomes.RAST.CDS.2809 | -
Succintate transport via proton symport 3 H | 3 H+ [extracellular space] + Succinate [extracellular space] -> 3 H+ [cytosol] + Succinate [cytosol] | several | - | Aeromonas_bestiarum_S9_bc9__testmultiplegenomes.RAST.CDS.2073 or Aeromonas_bestiarum_S9_bc9__testmultiplegenomes.RAST.CDS.2809 | -
Octadecanoate transport via proton symport | H+ [extracellular space] + Octadecanoate (n-C18:0) [extracellular space] <-> H+ [cytosol] + Octadecanoate (n-C18:0) [cytosol] | several | - | Aeromonas_bestiarum_S9_bc9__testmultiplegenomes.RAST.CDS.1475 or Aeromonas_bestiarum_S9_bc9__testmultiplegenomes.RAST.CDS.1476 | -
Hexadecanoate transport via proton symport | H+ [extracellular space] + Hexadecanoate (n-C16:0) [extracellular space] <-> H+ [cytosol] + Hexadecanoate (n-C16:0) [cytosol] | several | - | Aeromonas_bestiarum_S9_bc9__testmultiplegenomes.RAST.CDS.1476 or Aeromonas_bestiarum_S9_bc9__testmultiplegenomes.RAST.CDS.1475 | -
Tetradecanoate transport via proton symport | H+ [extracellular space] + Tetradecanoate (n-C14:0) [extracellular space] <-> H+ [cytosol] + Tetradecanoate (n-C14:0) [cytosol] | several | - | Aeromonas_bestiarum_S9_bc9__testmultiplegenomes.RAST.CDS.1475 or Aeromonas_bestiarum_S9_bc9__testmultiplegenomes.RAST.CDS.1476 | -
Fucose 1 phosphate transport via phosphate antiport | 2 Phosphate [cytosol] + L-Fucose 1-phosphate [extracellular space] <-> 2 Phosphate [extracellular space] + L-Fucose 1-phosphate [cytosol] | several | - | Aeromonas_bestiarum_S9_bc9__testmultiplegenomes.RAST.CDS.2165 | -
Lead Pb plus 2 ABC transporter | ATP [cytosol] + H2O [cytosol] + Pb [cytosol] -> H+ [cytosol] + ADP [cytosol] + Phosphate [cytosol] + Pb [extracellular space] | several | - | Aeromonas_bestiarum_S9_bc9__testmultiplegenomes.RAST.CDS.3047 or Aeromonas_bestiarum_S9_bc9__testmultiplegenomes.RAST.CDS.3762 | -
L cystine transport via ABC system | ATP [cytosol] + H2O [cytosol] + L Cystine [extracellular space] <-> H+ [cytosol] + ADP [cytosol] + Phosphate [cytosol] + L Cystine [cytosol] | several | 3.A.1.3.- | Aeromonas_bestiarum_S9_bc9__testmultiplegenomes.RAST.CDS.839 or Aeromonas_bestiarum_S9_bc9__testmultiplegenomes.RAST.CDS.838 or Aeromonas_bestiarum_S9_bc9__testmultiplegenomes.RAST.CDS.837 | -
Methane Transport | Methane [extracellular space] <-> Methane [cytosol] | several | - | unknown gene | -
Methanol diffusion | Methanol [extracellular space] <-> Methanol [cytosol] | several | - | unknown gene | -
phosphate ABC transporter permease protein | H+ [cytosol] + Diphosphate [cytosol] -> H+ [extracellular space] + Diphosphate [extracellular space] | several | - | Aeromonas_bestiarum_S9_bc9__testmultiplegenomes.RAST.CDS.1384 or Aeromonas_bestiarum_S9_bc9__testmultiplegenomes.RAST.CDS.4216 | -
Pyridoxal transport | Pyridoxal [extracellular space] <-> Pyridoxal [cytosol] | several | - | unknown gene | -
Gly Cys ABC transporters | ATP [cytosol] + H2O [cytosol] + glycys [extracellular space] -> H+ [cytosol] + ADP [cytosol] + Phosphate [cytosol] + glycys [cytosol] | several | 3.A.1.5.- | (Aeromonas_bestiarum_S9_bc9__testmultiplegenomes.RAST.CDS.941 or Aeromonas_bestiarum_S9_bc9__testmultiplegenomes.RAST.CDS.940) or Aeromonas_bestiarum_S9_bc9__testmultiplegenomes.RAST.CDS.942 | -
Nitrate reductase cytochrome c type 2 protons translocated | 3 H+ [extracellular space] + Nitrate [cytosol] + cytcr [cytosol] -> H2O [cytosol] + Nitrite [cytosol] + cytcox [cytosol] | several | - | (Aeromonas_bestiarum_S9_bc9__testmultiplegenomes.RAST.CDS.73 or Aeromonas_bestiarum_S9_bc9__testmultiplegenomes.RAST.CDS.3829) or Aeromonas_bestiarum_S9_bc9__testmultiplegenomes.RAST.CDS.1961 or Aeromonas_bestiarum_S9_bc9__testmultiplegenomes.RAST.CDS.1958 or Aeromonas_bestiarum_S9_bc9__testmultiplegenomes.RAST.CDS.1959 or Aeromonas_bestiarum_S9_bc9__testmultiplegenomes.RAST.CDS.1960 or Aeromonas_bestiarum_S9_bc9__testmultiplegenomes.RAST.CDS.1962 or Aeromonas_bestiarum_S9_bc9__testmultiplegenomes.RAST.CDS.66 or (Aeromonas_bestiarum_S9_bc9__testmultiplegenomes.RAST.CDS.3830 or Aeromonas_bestiarum_S9_bc9__testmultiplegenomes.RAST.CDS.72) | -
ATP phosphohydrolase disaccharide importing | ATP [cytosol] + H2O [cytosol] + N,N'-diacetylchitobiose [extracellular space] -> H+ [cytosol] + ADP [cytosol] + Phosphate [cytosol] + N,N'-diacetylchitobiose [cytosol] | several | 3.6.3.18 | Aeromonas_bestiarum_S9_bc9__testmultiplegenomes.RAST.CDS.385 or Aeromonas_bestiarum_S9_bc9__testmultiplegenomes.RAST.CDS.389 or Aeromonas_bestiarum_S9_bc9__testmultiplegenomes.RAST.CDS.388 or Aeromonas_bestiarum_S9_bc9__testmultiplegenomes.RAST.CDS.386 or Aeromonas_bestiarum_S9_bc9__testmultiplegenomes.RAST.CDS.387 | -
ATP phosphohydrolase polar amino acid importing | ATP [cytosol] + H2O [cytosol] + L-Lysine [extracellular space] -> H+ [cytosol] + ADP [cytosol] + Phosphate [cytosol] + L-Lysine [cytosol] | several | 3.6.3.21 | Aeromonas_bestiarum_S9_bc9__testmultiplegenomes.RAST.CDS.1083 or Aeromonas_bestiarum_S9_bc9__testmultiplegenomes.RAST.CDS.1847 | -
L lysine transport out via proton antiport reversible | H+ [extracellular space] + L-Lysine [cytosol] <-> H+ [cytosol] + L-Lysine [extracellular space] | several | - | Aeromonas_bestiarum_S9_bc9__testmultiplegenomes.RAST.CDS.2568 or Aeromonas_bestiarum_S9_bc9__testmultiplegenomes.RAST.CDS.3469 or Aeromonas_bestiarum_S9_bc9__testmultiplegenomes.RAST.CDS.4384 or Aeromonas_bestiarum_S9_bc9__testmultiplegenomes.RAST.CDS.3470 or Aeromonas_bestiarum_S9_bc9__testmultiplegenomes.RAST.CDS.4383 or Aeromonas_bestiarum_S9_bc9__testmultiplegenomes.RAST.CDS.3699 or Aeromonas_bestiarum_S9_bc9__testmultiplegenomes.RAST.CDS.2090 | -
LysineCadaverine antiporter periplasm | H+ [extracellular space] + L-Lysine [extracellular space] + 1,5-Diaminopentane [cytosol] <-> H+ [cytosol] + 1,5-Diaminopentane [extracellular space] + L-Lysine [cytosol] | several | - | Aeromonas_bestiarum_S9_bc9__testmultiplegenomes.RAST.CDS.2427 | -
nonpolar amino acid transporting ATPase | ATP [cytosol] + H2O [cytosol] + L-Leucine [extracellular space] -> H+ [cytosol] + ADP [cytosol] + Phosphate [cytosol] + L-Leucine [cytosol] | several | 3.6.3.22 | Aeromonas_bestiarum_S9_bc9__testmultiplegenomes.RAST.CDS.3704 or Aeromonas_bestiarum_S9_bc9__testmultiplegenomes.RAST.CDS.3702 or Aeromonas_bestiarum_S9_bc9__testmultiplegenomes.RAST.CDS.3707 or Aeromonas_bestiarum_S9_bc9__testmultiplegenomes.RAST.CDS.3706 or Aeromonas_bestiarum_S9_bc9__testmultiplegenomes.RAST.CDS.3701 | -
L leucine transport in via proton antiport vacuolar | H+ [extracellular space] + L-Leucine [cytosol] <-> H+ [cytosol] + L-Leucine [extracellular space] | several | - | Aeromonas_bestiarum_S9_bc9__testmultiplegenomes.RAST.CDS.2421 | -
TRANS RXNBWI 115637cemaizeexpLEU | H+ [extracellular space] + L-Leucine [extracellular space] -> H+ [cytosol] + L-Leucine [cytosol] | several | - | unknown gene | -
nonpolar amino acid transporting ATPase | ATP [cytosol] + H2O [cytosol] + L-Proline [extracellular space] -> H+ [cytosol] + ADP [cytosol] + Phosphate [cytosol] + L-Proline [cytosol] | several | 3.6.3.22 | Aeromonas_bestiarum_S9_bc9__testmultiplegenomes.RAST.CDS.110 or Aeromonas_bestiarum_S9_bc9__testmultiplegenomes.RAST.CDS.111 or Aeromonas_bestiarum_S9_bc9__testmultiplegenomes.RAST.CDS.112 | -
Na plus Proline L symporter | Sodium [extracellular space] + L-Proline [extracellular space] <-> L-Proline [cytosol] + Sodium [cytosol] | several | - | Aeromonas_bestiarum_S9_bc9__testmultiplegenomes.RAST.CDS.4393 | -
TRANS RXNBWI 115637cemaizeexpPRO | H+ [cytosol] + L-Proline [cytosol] -> H+ [extracellular space] + L-Proline [extracellular space] | several | - | Aeromonas_bestiarum_S9_bc9__testmultiplegenomes.RAST.CDS.3285 | -
L proline transport via diffusion extracellular to periplasm | L-Proline [cytosol] -> L-Proline [extracellular space] | several | - | Aeromonas_bestiarum_S9_bc9__testmultiplegenomes.RAST.CDS.3285 | -
nonpolar amino acid transporting ATPase | ATP [cytosol] + H2O [cytosol] + L-Valine [extracellular space] -> H+ [cytosol] + ADP [cytosol] + Phosphate [cytosol] + L-Valine [cytosol] | several | 3.6.3.22 | Aeromonas_bestiarum_S9_bc9__testmultiplegenomes.RAST.CDS.3704 or Aeromonas_bestiarum_S9_bc9__testmultiplegenomes.RAST.CDS.3702 or Aeromonas_bestiarum_S9_bc9__testmultiplegenomes.RAST.CDS.3707 or Aeromonas_bestiarum_S9_bc9__testmultiplegenomes.RAST.CDS.3706 or Aeromonas_bestiarum_S9_bc9__testmultiplegenomes.RAST.CDS.3701 | -
L valine proton antiport | H+ [extracellular space] + L-Valine [cytosol] <-> H+ [cytosol] + L-Valine [extracellular space] | several | - | Aeromonas_bestiarum_S9_bc9__testmultiplegenomes.RAST.CDS.2421 | -
TRANS RXNBWI 115637cemaizeexpVAL | H+ [extracellular space] + L-Valine [extracellular space] -> H+ [cytosol] + L-Valine [cytosol] | several | - | unknown gene | -
spermidine transport via ABC system | ATP [cytosol] + H2O [cytosol] + Spermidine [extracellular space] -> H+ [cytosol] + ADP [cytosol] + Phosphate [cytosol] + Spermidine [cytosol] | several | 3.6.3.31 | (Aeromonas_bestiarum_S9_bc9__testmultiplegenomes.RAST.CDS.3812 and Aeromonas_bestiarum_S9_bc9__testmultiplegenomes.RAST.CDS.3813 and Aeromonas_bestiarum_S9_bc9__testmultiplegenomes.RAST.CDS.3814) or Aeromonas_bestiarum_S9_bc9__testmultiplegenomes.RAST.CDS.4185 or Aeromonas_bestiarum_S9_bc9__testmultiplegenomes.RAST.CDS.4188 or Aeromonas_bestiarum_S9_bc9__testmultiplegenomes.RAST.CDS.4187 or Aeromonas_bestiarum_S9_bc9__testmultiplegenomes.RAST.CDS.4186 | -
spermidine transport in via proton antiport | H+ [extracellular space] + Spermidine [cytosol] <-> H+ [cytosol] + Spermidine [extracellular space] | several | - | Aeromonas_bestiarum_S9_bc9__testmultiplegenomes.RAST.CDS.4450 or Aeromonas_bestiarum_S9_bc9__testmultiplegenomes.RAST.CDS.4449 | -
nonpolar amino acid transporting ATPase | ATP [cytosol] + H2O [cytosol] + L-Isoleucine [extracellular space] -> H+ [cytosol] + ADP [cytosol] + Phosphate [cytosol] + L-Isoleucine [cytosol] | several | 3.6.3.22 | Aeromonas_bestiarum_S9_bc9__testmultiplegenomes.RAST.CDS.3704 or Aeromonas_bestiarum_S9_bc9__testmultiplegenomes.RAST.CDS.3702 or Aeromonas_bestiarum_S9_bc9__testmultiplegenomes.RAST.CDS.3707 or Aeromonas_bestiarum_S9_bc9__testmultiplegenomes.RAST.CDS.3706 or Aeromonas_bestiarum_S9_bc9__testmultiplegenomes.RAST.CDS.3701 | -
L isoleucine transport in via proton antiport vacuolar | H+ [extracellular space] + L-Isoleucine [cytosol] <-> H+ [cytosol] + L-Isoleucine [extracellular space] | several | - | Aeromonas_bestiarum_S9_bc9__testmultiplegenomes.RAST.CDS.2421 | -
TRANS RXNBWI 115637cemaizeexpILE | H+ [extracellular space] + L-Isoleucine [extracellular space] -> H+ [cytosol] + L-Isoleucine [cytosol] | several | - | unknown gene | -
nonpolar amino acid transporting ATPase | ATP [cytosol] + H2O [cytosol] + L-Methionine [extracellular space] -> H+ [cytosol] + ADP [cytosol] + Phosphate [cytosol] + L-Methionine [cytosol] | several | 3.6.3.22 | (Aeromonas_bestiarum_S9_bc9__testmultiplegenomes.RAST.CDS.2752 and (Aeromonas_bestiarum_S9_bc9__testmultiplegenomes.RAST.CDS.865 or Aeromonas_bestiarum_S9_bc9__testmultiplegenomes.RAST.CDS.2753)) or Aeromonas_bestiarum_S9_bc9__testmultiplegenomes.RAST.CDS.2751 | -
L methionine transport out via proton antiport | H+ [extracellular space] + L-Methionine [cytosol] <-> H+ [cytosol] + L-Methionine [extracellular space] | several | - | Aeromonas_bestiarum_S9_bc9__testmultiplegenomes.RAST.CDS.2421 | -
TRANS RXNBWI 115637cemaizeexpMET | H+ [extracellular space] + L-Methionine [extracellular space] -> H+ [cytosol] + L-Methionine [cytosol] | several | - | unknown gene | -
TRANS RXNBWI 115637cemaizeexpGLT | H+ [cytosol] + L-Glutamate [cytosol] -> L-Glutamate [extracellular space] + H+ [extracellular space] | several | - | Aeromonas_bestiarum_S9_bc9__testmultiplegenomes.RAST.CDS.1481 | -
Na plus glutamate symport | L-Glutamate [extracellular space] + Sodium [extracellular space] <-> L-Glutamate [cytosol] + Sodium [cytosol] | several | - | Aeromonas_bestiarum_S9_bc9__testmultiplegenomes.RAST.CDS.120 or Aeromonas_bestiarum_S9_bc9__testmultiplegenomes.RAST.CDS.3343 | -
Pantothenate reversible transport via proton symport | H+ [cytosol] + pnto_R [cytosol] -> H+ [extracellular space] + pnto_R [extracellular space] | several | - | unknown gene | -
TRANS RXN 117cp | Sodium [extracellular space] + pnto_R [extracellular space] <-> pnto_R [cytosol] + Sodium [cytosol] | several | - | Aeromonas_bestiarum_S9_bc9__testmultiplegenomes.RAST.CDS.135 | -
Copper transporting ATPase | ATP [cytosol] + H2O [cytosol] + Copper [cytosol] -> H+ [cytosol] + ADP [cytosol] + Phosphate [cytosol] + Copper [extracellular space] | several | 3.6.3.-, 3.6.3.4, 3.A.3.-.- | Aeromonas_bestiarum_S9_bc9__testmultiplegenomes.RAST.CDS.1315 or Aeromonas_bestiarum_S9_bc9__testmultiplegenomes.RAST.CDS.3762 or Aeromonas_bestiarum_S9_bc9__testmultiplegenomes.RAST.CDS.3047 | -
Copper transport via ABC system | ATP [cytosol] + H2O [cytosol] + Copper [extracellular space] -> H+ [cytosol] + ADP [cytosol] + Phosphate [cytosol] + Copper [cytosol] | several | - | Aeromonas_bestiarum_S9_bc9__testmultiplegenomes.RAST.CDS.1315 or Aeromonas_bestiarum_S9_bc9__testmultiplegenomes.RAST.CDS.3762 or Aeromonas_bestiarum_S9_bc9__testmultiplegenomes.RAST.CDS.3047 | -
TRANS RXN 141ce | Magnesium [cytosol] <-> Magnesium [extracellular space] | several | 1.A.35.-.- | Aeromonas_bestiarum_S9_bc9__testmultiplegenomes.RAST.CDS.1611 or Aeromonas_bestiarum_S9_bc9__testmultiplegenomes.RAST.CDS.3148 | -
Mg2 plus importing ATPase | ATP [cytosol] + H2O [cytosol] + Magnesium [extracellular space] -> H+ [cytosol] + ADP [cytosol] + Phosphate [cytosol] + Magnesium [cytosol] | several | 3.6.3.2, 7.2.2.m | unknown gene | -

Subsystem: Transport